RNA polymerase - Glycocaulis abyssi
KEGG pathway gaby03020
Organism: Glycocaulis abyssi (Prokaryotes > Bacteria > Alphaproteobacteria > Glycocaulis)
The steps and any description are KEGG's general ones. This genome's genes are matched to them by orthology.
Only part of this genome's gene assignments is listed here.
Class: Genetic Information Processing > Transcription

## Genes
* AB6B38_01315: DNA-directed RNA polymerase subunit alpha [K03040; EC 2.7.7.6]
* rpoB (AB6B38_01155): DNA-directed RNA polymerase subunit beta [K03043; EC 2.7.7.6]
* rpoC (AB6B38_01160): DNA-directed RNA polymerase subunit beta' [K03046; EC 2.7.7.6]
* rpoZ (AB6B38_04600): DNA-directed RNA polymerase subunit omega [K03060; EC 2.7.7.6]
